CTP biosynthesis via de novo pathway in Luteimonas yindakuii

Class: Pyrimidine metabolism. Proteins placed by automatic annotation (unreviewed entries).

Sub-pathway: UDP from UMP (UMPK route)
Step 1 of 1: UMP kinase (EC 2.7.4.22). Genes: pyrH (E4582_02290, A0A4Z1R5A4)
  UMP + ATP = UDP + ADP [RHEA:24400]

Sub-pathway: CTP from UDP
Step 2 of 2: CTP synthase (glutamine hydrolyzing) (EC 6.3.4.2). Genes: pyrG (E4582_01260, A0A4Z1R3P8)
  UTP + L-glutamine + ATP + H2O = CTP + L-glutamate + ADP + phosphate + 2 H(+) [RHEA:26426]
  L-glutamine + H2O = L-glutamate + NH4(+) [RHEA:15889]
  UTP + NH4(+) + ATP = CTP + ADP + phosphate + 2 H(+) [RHEA:16597]
